Solute transport > primary active transport > P-type ATPase superfamily
Sorghum bicolor, MapMan bin assignment (PLAZA 5.0)

Identifier: 24.1.2
Parent bin: Solute transport > primary active transport
Child terms with annotated genes: Solute transport > primary active transport > P-type ATPase superfamily > P1 family (11); Solute transport > primary active transport > P-type ATPase superfamily > P2 family (16); Solute transport > primary active transport > P-type ATPase superfamily > P3 family (12); Solute transport > primary active transport > P-type ATPase superfamily > P4 family (17); Solute transport > primary active transport > P-type ATPase superfamily > P5 family (1)

Solute transport > primary active transport > P-type ATPase superfamily > P1 family (11):
- LOC8054096 (probable copper-transporting ATPase HMA5)
- LOC8055978 (probable copper-transporting ATPase HMA5)
- LOC8059792 (copper-transporting ATPase PAA2, chloroplastic)
- LOC8065111 (probable cadmium/zinc-transporting ATPase HMA1, chloroplastic)
- LOC8065564 (cadmium/zinc-transporting ATPase HMA3)
- LOC8067039 (copper-transporting ATPase PAA1, chloroplastic)
- LOC8069131 (putative inactive cadmium/zinc-transporting ATPase HMA3)
- LOC8069396 (copper-transporting ATPase RAN1)
- LOC8077184 (copper-transporting ATPase RAN1)
- LOC8078468 (putative inactive cadmium/zinc-transporting ATPase HMA3)
- LOC8082897 (probable copper-transporting ATPase HMA5)

Solute transport > primary active transport > P-type ATPase superfamily > P2 family (16):
- LOC110429675 (calcium-transporting ATPase 10, plasma membrane-type)
- LOC8055893 (calcium-transporting ATPase 5, plasma membrane-type)
- LOC8060530 (calcium-transporting ATPase 3, endoplasmic reticulum-type)
- LOC8062294 (calcium-transporting ATPase 1, plasma membrane-type)
- LOC8062510 (calcium-transporting ATPase 3, plasma membrane-type)
- LOC8063993 (calcium-transporting ATPase 5, plasma membrane-type)
- LOC8064184 (probable calcium-transporting ATPase 6, plasma membrane-type)
- LOC8064910 (calcium-transporting ATPase 7, plasma membrane-type)
- LOC8066995 (calcium-transporting ATPase 2, plasma membrane-type)
- LOC8067356 (calcium-transporting ATPase 4, endoplasmic reticulum-type)
- LOC8070361 (probable calcium-transporting ATPase 9, plasma membrane-type)
- LOC8072298 (calcium-transporting ATPase 5, plasma membrane-type)
- LOC8076135 (calcium-transporting ATPase 5, plasma membrane-type)
- LOC8081867 (calcium-transporting ATPase 10, plasma membrane-type)
- LOC8084900 (calcium-transporting ATPase 4, endoplasmic reticulum-type)
- LOC8085626 (probable calcium-transporting ATPase 9, plasma membrane-type)

Solute transport > primary active transport > P-type ATPase superfamily > P3 family (12):
- LOC8057666 (ATPase 10, plasma membrane-type)
- LOC8075065 (plasma membrane ATPase 1)
- LOC8081566 (plasma membrane ATPase 1)
- LOC8076198 (ATPase 6, plasma membrane-type)
- LOC8062975 (plasma membrane ATPase 1)
- LOC8061438 (plasma membrane ATPase)
- LOC8073241 (plasma membrane ATPase)
- LOC8056389 (ATPase 2, plasma membrane-type)
- LOC8058414 (ATPase 2, plasma membrane-type)
- Sobic.003G436400
- LOC8072876 (plasma membrane ATPase 1)
- LOC8079609 (plasma membrane ATPase)

Solute transport > primary active transport > P-type ATPase superfamily > P4 family (17):
- LOC8061991 (probable phospholipid-transporting ATPase 4)
- LOC8061582 (ALA-interacting subunit 3)
- LOC8054667 (phospholipid-transporting ATPase 1)
- LOC8058374 (phospholipid-transporting ATPase 2)
- LOC110432038 (putative ALA-interacting subunit 2)
- LOC8074208 (ALA-interacting subunit 5)
- LOC8068969 (ALA-interacting subunit 1)
- LOC8066577 (putative phospholipid-transporting ATPase 9)
- LOC8083686 (phospholipid-transporting ATPase 1)
- LOC8074207 (ALA-interacting subunit 5)
- LOC8077191 (ALA-interacting subunit 3)
- LOC8086477 (phospholipid-transporting ATPase 2)
- LOC8064926 (phospholipid-transporting ATPase 3)
- LOC110433437 (ALA-interacting subunit 1-like)
- LOC8072933 (putative phospholipid-transporting ATPase 9)
- LOC8083664 (phospholipid-transporting ATPase 1)
- LOC8073506 (probable phospholipid-transporting ATPase 8)

Solute transport > primary active transport > P-type ATPase superfamily > P5 family (1):
- LOC8085105 (probable manganese-transporting ATPase PDR2)
